Cytoskeleton organisation > microtubular network > microtubule dynamics > cortical microtubule organisation
Selaginella moellendorffii, MapMan bin assignment (PLAZA 5.0)

Identifier: 20.1.5.4
Parent bin: Cytoskeleton organisation > microtubular network > microtubule dynamics
Child terms with annotated genes: Cytoskeleton organisation > microtubular network > microtubule dynamics > cortical microtubule organisation > Exocyst complex recruiting factor (VETH) (2); Cytoskeleton organisation > microtubular network > microtubule dynamics > cortical microtubule organisation > regulatory protein (CORD) (2)

Cytoskeleton organisation > microtubular network > microtubule dynamics > cortical microtubule organisation > Exocyst complex recruiting factor (VETH) (2):
- SMO118G0020
- SMO367G1216

Cytoskeleton organisation > microtubular network > microtubule dynamics > cortical microtubule organisation > regulatory protein (CORD) (2):
- SMO347G0028
- SMO351G0407
